Meiosis - yeast - Vanderwaltozyma polyspora
KEGG pathway vpo04113
Organism: Vanderwaltozyma polyspora (Eukaryotes > Fungi > Ascomycetes > Saccharomycetes)
Derived from the reference map by orthology, which does not show that the pathway is active here.
Class: Cellular Processes > Cell growth and death

## Interactions and regulation (reference wiring, genes placed by orthology)
  Key: -> activation, -| inhibition, => induced expression, =| repressed expression, --- binding, -+- dissociation, ..> indirect effect, -/- lost interaction, ... state change.
  D-Glucose is linked to the complex of Kpol_1032p13 [GPR1] + Kpol_1013p63 [GNAI] (relation type not given)
  the complex of Kpol_1032p13 [GPR1] + Kpol_1013p63 [GNAI] -> Kpol_534p51 [adenylate cyclase]
  Kpol_1029p8 [KRAS]/Kpol_505p1 [KRAS] -> Kpol_534p51 [adenylate cyclase]
  Kpol_1023p86 [PPP1C]/Kpol_1033p29 [PPP1C]/Kpol_495p3 [PPP1C] -| Kpol_1037p39 [RED1] (phosphorylation, indirect effect)
  the complex of Kpol_1037p39 [RED1] + Kpol_411p8 [HORMAD] -> Kpol_1005p6 [SUM1] (indirect effect)
  the complex of Kpol_1037p39 [RED1] + Kpol_411p8 [HORMAD] -| Kpol_2001p46 [SWE1] (phosphorylation, indirect effect)
  Kpol_1005p6 [SUM1] =| Kpol_1048p8 [NDT80]; Kpol_1037p61 [GIP1]/Kpol_1061p1 [GIP1]; Kpol_2002p24 [SPS1]; Kpol_1010p2 [SPS4]/Kpol_1044p31 [SPS4]; Kpol_1042p22 [SPR3]
  Kpol_1048p8 [NDT80] => Kpol_1037p61 [GIP1]/Kpol_1061p1 [GIP1]; Kpol_2002p24 [SPS1]; Kpol_1010p2 [SPS4]/Kpol_1044p31 [SPS4]; Kpol_1042p22 [SPR3]; Kpol_461p10 [CLB3_4]; Kpol_1023p26 [CDC5]/Kpol_1037p20 [CDC5]
  Kpol_1023p26 [CDC5]/Kpol_1037p20 [CDC5] -| Kpol_1050p10 [REC8] (phosphorylation)
  Kpol_1023p26 [CDC5]/Kpol_1037p20 [CDC5] -> Kpol_1018p101 [MAM1]; Kpol_1004p41 [LRS4]; Kpol_1008p28 [CDC14] (indirect effect)
  Kpol_1008p28 [CDC14] -> Kpol_513p7 [CDC28] (indirect effect)
  Kpol_1018p101 [MAM1] --- Kpol_1004p41 [LRS4]
  Kpol_2001p46 [SWE1] -| Kpol_513p7 [CDC28] (phosphorylation)
  the complex of Kpol_1002p57 [DDC1] + Kpol_543p24 [MEC3] + Kpol_1049p12 [HRAD1] --- Kpol_1046p12 [HRAD17]
  the complex of Kpol_1002p57 [DDC1] + Kpol_543p24 [MEC3] + Kpol_1049p12 [HRAD1] -> Kpol_526p12 [MEC1]
  Kpol_526p12 [MEC1] -> Kpol_1037p39 [RED1]; Kpol_529p12 [RAD9]; Kpol_1035p17 [CHEK1]; Kpol_1072p16 [RAD53] (phosphorylation)
  Kpol_1072p16 [RAD53] -> Kpol_1023p26 [CDC5]/Kpol_1037p20 [CDC5] (phosphorylation)
  Kpol_529p12 [RAD9] -> Kpol_1072p16 [RAD53]
  Kpol_529p12 [RAD9] -> Kpol_1035p17 [CHEK1] (indirect effect)
  Kpol_1035p17 [CHEK1] -> Kpol_543p41 [PDS1] (phosphorylation)
  Kpol_1046p12 [HRAD17] -> Kpol_526p12 [MEC1]
  the complex of Kpol_1004p17 [MAD2] + Kpol_1002p64 [MAD1]/Kpol_1033p33 [MAD1] -| the complex of Kpol_1051p28 [APC1] group (Kpol_1051p28 [APC1], Kpol_1018p106 [APC3], Kpol_392p1 [APC4], Kpol_1013p13 [APC5], Kpol_1057p14 [APC6], Kpol_1050p82 [APC8], Kpol_1033p21 [APC9], Kpol_460p19 [APC10], Kpol_1045p68 [APC11], Kpol_495p18 [SWM1]) + Kpol_1002p101 [CDC20]
  the complex of Kpol_1051p28 [APC1] group + Kpol_1002p101 [CDC20] -| Kpol_543p41 [PDS1] (ubiquitination)
  Kpol_538p20 [BUB1] -> Kpol_1018p79 [SGO1] (indirect effect)
  Kpol_1018p79 [SGO1] --- the complex of Kpol_206p2 [PPP2R5] + Kpol_1040p21 [PPP2R1]/Kpol_1044p5 [PPP2R1]/Kpol_2000p6 [PPP2C]
  the complex of Kpol_206p2 [PPP2R5] + Kpol_1040p21 [PPP2R1]/Kpol_1044p5 [PPP2R1]/Kpol_2000p6 [PPP2C] -> Kpol_1050p10 [REC8] (indirect effect)
  Kpol_1057p9 [MND2] -| Kpol_1051p28 [APC1] group
  Kpol_1051p28 [APC1] group -| Kpol_543p41 [PDS1]; Kpol_298p1 [SSP1] (ubiquitination)
  the complex of Kpol_513p7 [CDC28] + Kpol_367p5 [CLN3]/Kpol_538p31 [CLN3] -> the complex of Kpol_2002p47 [SWI6] + Kpol_1018p105 [SWI4]/Kpol_1045p30 [SWI4] (phosphorylation)
  the complex of Kpol_2002p47 [SWI6] + Kpol_1018p105 [SWI4]/Kpol_1045p30 [SWI4] => Kpol_1018p19 [CLN2]
  Kpol_1058p2 [MATA1] -| Kpol_543p29 [RME1]
  Kpol_543p29 [RME1] => Kpol_1018p19 [CLN2]
  Kpol_2002p3 [MATA2] -| Kpol_543p29 [RME1]
  Kpol_1033p50 [PKA]/Kpol_2002p75 [PKA] -| Kpol_185p3 [MSN2_4] (phosphorylation)
  Kpol_1033p50 [PKA]/Kpol_2002p75 [PKA] -> Kpol_1056p8 [EFG1]/Kpol_460p25 [EFG1] (phosphorylation)
  Kpol_1041p29 [MDS1] -> Kpol_1061p19 [UME6] (phosphorylation)
  Kpol_1061p19 [UME6] =| Kpol_463p19 [IME2]
  Kpol_463p19 [IME2] -> Kpol_1023p6 [SIC1]; Kpol_1048p8 [NDT80] (phosphorylation)
  Kpol_463p19 [IME2] -| Kpol_1005p6 [SUM1] (phosphorylation)
  Kpol_1023p6 [SIC1] -| the complex of Kpol_513p7 [CDC28] + Kpol_359p1 [CLB5_6]
  the complex of Kpol_513p7 [CDC28] + Kpol_359p1 [CLB5_6] -> Kpol_2002p52 [CDC6] (phosphorylation)
  Kpol_2002p52 [CDC6] --- Kpol_1001p11 [ORC1] group (Kpol_1001p11 [ORC1], Kpol_251p3 [ORC2], Kpol_534p55 [ORC3], Kpol_1008p15 [ORC4], Kpol_2000p53 [ORC5], Kpol_1048p19 [ORC6])
  Kpol_1001p11 [ORC1] group --- Kpol_1009p1 [MCM5] group (Kpol_1009p1 [MCM5], Kpol_457p9 [MCM7], Kpol_274p5 [MCM4], Kpol_1007p8 [MCM2], Kpol_278p4 [MCM6])
  Kpol_1009p1 [MCM5] group --- Kpol_1012p2 [TAH11]
  Kpol_1012p2 [TAH11] --- Kpol_2002p52 [CDC6]
  Kpol_1033p22 [CDC45] --- Kpol_1009p1 [MCM5] group
  the complex of Kpol_1010p68 [CDC7] + Kpol_1065p47 [DBF4] -> Kpol_1009p1 [MCM5] group (phosphorylation)

## Genes
  Kpol_367p5: hypothetical protein [K06646]
  Kpol_538p31: hypothetical protein [K06646]
  Kpol_513p7: hypothetical protein [K04563; EC 2.7.11.22]
  Kpol_1018p105: hypothetical protein [K06649]
  Kpol_1045p30: hypothetical protein [K06649]
  Kpol_2002p47: hypothetical protein [K06648]
  Kpol_1018p19: hypothetical protein [K06650]
  Kpol_1058p2: HMR mating-type cassette a1 protein [K09358]
  Kpol_2002p3: HML mating-type cassette alpha2 protein [K09359]
  Kpol_543p29: hypothetical protein [K09235]
  Kpol_1014p21: hypothetical protein [K08139]
  Kpol_1019p31: hypothetical protein [K08139]
  Kpol_1049p20: hypothetical protein [K08139]
  Kpol_1057p20: hypothetical protein [K08139]
  Kpol_1059p39: hypothetical protein [K08139]
  Kpol_365p10: hypothetical protein [K08139]
  Kpol_1018p65: hypothetical protein [K12761; EC 2.7.11.1]
  Kpol_495p14: hypothetical protein [K12761; EC 2.7.11.1]
  Kpol_1032p13: hypothetical protein [K12762]
  Kpol_1013p63: hypothetical protein [K04630]
  Kpol_1029p8: hypothetical protein [K07827]
  Kpol_505p1: hypothetical protein [K07827]
  Kpol_534p51: hypothetical protein [K01768; EC 4.6.1.1]
  Kpol_1033p50: hypothetical protein [K04345; EC 2.7.11.11]
  Kpol_2002p75: hypothetical protein [K04345; EC 2.7.11.11]
  Kpol_185p3: hypothetical protein [K09468]
  Kpol_1056p8: hypothetical protein [K12763]
  Kpol_460p25: hypothetical protein [K12763]
  Kpol_463p19: hypothetical protein [K12765; EC 2.7.11.1]
  Kpol_1023p6: hypothetical protein [K03085]
  Kpol_359p1: hypothetical protein [K06651]
  Kpol_2002p52: hypothetical protein [K02213]
  Kpol_1012p2: hypothetical protein [K12414]
  Kpol_1001p11: hypothetical protein [K02603]
  Kpol_251p3: hypothetical protein [K02604]
  Kpol_534p55: hypothetical protein [K02605]
  Kpol_1008p15: hypothetical protein [K02606]
  Kpol_2000p53: hypothetical protein [K02607]
  Kpol_1048p19: hypothetical protein [K02608]
  Kpol_1007p8: hypothetical protein [K02540; EC 5.6.2.3]
  Kpol_274p5: hypothetical protein [K02212; EC 5.6.2.3]
  Kpol_1009p1: hypothetical protein [K02209; EC 5.6.2.3]
  Kpol_278p4: hypothetical protein [K02542; EC 5.6.2.3]
  Kpol_457p9: hypothetical protein [K02210; EC 5.6.2.3]
  Kpol_1033p22: hypothetical protein [K06628]
  Kpol_1010p68: hypothetical protein [K02214; EC 2.7.11.1]
  Kpol_1065p47: hypothetical protein [K02309]
  Kpol_1041p29: hypothetical protein [K12766; EC 2.7.11.1]
  Kpol_1061p19: hypothetical protein [K09243]
  Kpol_206p4: hypothetical protein [K10878]
  Kpol_1052p39: hypothetical protein [K10872]
  Kpol_1055p27: hypothetical protein [K12768]
  Kpol_1048p8: hypothetical protein [K12769]
  Kpol_1037p61: hypothetical protein [K12770]
  Kpol_1061p1: hypothetical protein [K12770]
  Kpol_2002p24: hypothetical protein [K12771; EC 2.7.11.1]
  Kpol_1010p2: hypothetical protein [K12772]
  Kpol_1044p31: hypothetical protein [K12772]
  Kpol_1042p22: hypothetical protein [K12773]
  Kpol_461p10: hypothetical protein [K06659]
  Kpol_1023p26: hypothetical protein [K06660; EC 2.7.11.21]
  Kpol_1037p20: hypothetical protein [K06660; EC 2.7.11.21]
  Kpol_479p3: hypothetical protein [K12575]
  Kpol_1008p28: hypothetical protein [K06639; EC 3.1.3.16, 3.1.3.48]
  Kpol_1018p101: hypothetical protein [K12774]
  Kpol_1004p41: hypothetical protein [K12775]
  Kpol_1023p86: hypothetical protein [K06269; EC 3.1.3.16]
  Kpol_1033p29: hypothetical protein [K06269; EC 3.1.3.16]
  Kpol_495p3: hypothetical protein [K06269; EC 3.1.3.16]
  Kpol_1037p39: hypothetical protein [K12777]
  Kpol_411p8: hypothetical protein [K12778]
  Kpol_1005p6: hypothetical protein [K12779]
  Kpol_2001p46: hypothetical protein [K03114; EC 2.7.11.1]
  Kpol_543p24: hypothetical protein [K02544]
  Kpol_1002p57: hypothetical protein [K06663]
  Kpol_1049p12: hypothetical protein [K02830; EC 3.1.11.2]
  Kpol_1046p12: hypothetical protein [K06662]
  Kpol_526p12: hypothetical protein [K02543]
  Kpol_529p12: hypothetical protein [K06661]
  Kpol_1072p16: hypothetical protein [K02831; EC 2.7.11.-]
  Kpol_1035p17: hypothetical protein [K02216; EC 2.7.11.1]
  Kpol_543p41: hypothetical protein [K02627]
  Kpol_1011p5: hypothetical protein [K06636]
  Kpol_1018p2: hypothetical protein [K06669]
  Kpol_1050p10: hypothetical protein [K12780]
  Kpol_1070p36: hypothetical protein [K06671]
  Kpol_1004p17: hypothetical protein [K02537]
  Kpol_1002p64: hypothetical protein [K06679]
  Kpol_1033p33: hypothetical protein [K06679]
  Kpol_1051p28: hypothetical protein [K03348]
  Kpol_1018p106: hypothetical protein [K03350]
  Kpol_392p1: hypothetical protein [K03351]
  Kpol_1013p13: hypothetical protein [K03352]
  Kpol_1057p14: hypothetical protein [K03353]
  Kpol_1050p82: hypothetical protein [K03355]
  Kpol_1033p21: hypothetical protein [K03356]
  Kpol_460p19: hypothetical protein [K03357]
  Kpol_1045p68: hypothetical protein [K03358]
  Kpol_495p18: hypothetical protein [K12416]
  Kpol_1002p101: hypothetical protein [K03363]
  Kpol_538p20: hypothetical protein [K02178; EC 2.7.11.1]
  Kpol_1018p79: hypothetical protein [K11582]
  Kpol_206p2: hypothetical protein [K11584]
  Kpol_2000p6: hypothetical protein [K04382; EC 3.1.3.16]
  Kpol_1040p21: hypothetical protein [K03456]
  Kpol_1044p5: hypothetical protein [K03456]
  Kpol_1057p9: hypothetical protein [K12781]
  Kpol_298p1: hypothetical protein [K12783]
  Kpol_1037p6: hypothetical protein [K06683; EC 2.7.11.1]
